L-phenylalanine degradation in Hyaloscypha bicolor E

Class: Amino-acid degradation. Proteins placed by automatic annotation (unreviewed entries).

Sub-pathway: acetoacetate and fumarate from L-phenylalanine
Step 6 of 6: fumarylacetoacetase (EC 3.7.1.2). Genes: K444DRAFT_645409 (A0A2J6SYB4), K444DRAFT_524594 (A0A2J6TGT8)
  4-fumarylacetoacetate + H2O = acetoacetate + fumarate + H(+) [RHEA:10244]

Not placed at a step:
Other members. Genes: K444DRAFT_595666 (A0A2J6SY54), K444DRAFT_616193 (A0A2J6T004), K444DRAFT_654687 (A0A2J6T110), K444DRAFT_653776 (A0A2J6T4B6), K444DRAFT_588391 (A0A2J6TD71), K444DRAFT_662003 (A0A2J6TJ28)
